MapMan bin: Protein biosynthesis > translation termination > ribosome recycling factor (RLI/ABCE)
Species: Anthoceros agrestis
Database: MapMan bin assignment (PLAZA 5.0)
Identifier: 17.6.1
Parent bin: Protein biosynthesis > translation termination

Genes assigned to this bin (1):
- AagrBONN_evm.TU.Sc2ySwM_340.197
